Organism: Prosthecobacter fusiformis. Proteins placed by automatic annotation (unreviewed entries).

Sub-pathway: glycine from L-serine
Step 1 of 1: glycine hydroxymethyltransferase (EC 2.1.2.1). Genes: glyA (EI77_00256, A0A4R7SPW1)
  (6R)-5,10-methylene-5,6,7,8-tetrahydrofolate + glycine + H2O = (6S)-5,6,7,8-tetrahydrofolate + L-serine [RHEA:15481]

Pathway: glycine biosynthesis (amino-acid biosynthesis) in Prosthecobacter fusiformis.
